Sulfur metabolism in Methylocystis rosea SV97
Subsystem of EMBL GEMs Methylocystis rosea SV97, a genome-scale metabolic model of Methylocystis rosea SV97. It holds 5 reactions and 4 genes.
The model file names no subsystems; reactions are grouped by the subsystem or pathway that their identifiers have in BiGG, VMH, KEGG or MetaCyc, so a group may be only a fragment of its pathway.

1. Adenosine 5'-phosphosulfate reductase; (APSR), EC 1.8.4.10
   Adenosine 5'-phosphosulfate + Reduced thioredoxin -> AMP + 2 H+ + Sulfite + Oxidized thioredoxin  (cytosol)
   Genes: WP_018408908.1

2. Sulfite reductase (NADPH2) (SULRi), EC 1.8.1.2
   5 H+ + 3 NADPH + Sulfite -> 3 H2O + Hydrogen sulfide + 3 NADP+  (cytosol)
   Genes: WP_018408910.1 and WP_018409216.1

3. FMNH2 dependent monooxygenase (FDMOtau)
   Reduced FMN + O2 + Taurine -> Aminoacetaldehyde + FMN + H+ + H2O + Sulfite  (cytosol)

4. Aminoacetaldehyde oxidation (ALDD31)
   Aminoacetaldehyde + H2O + NAD+ -> Glycine + 2 H+ + NADH  (cytosol)
   Genes: WP_018407082.1

5. Metanesulfonate reductase  NADPH2 (MSULR), EC 1.8.2.2
   3 H2O + 3 NADP+ + Methanethiol <-> 4 H+ + Methanesulfonate + 3 NADPH  (cytosol)